Murein Biosynthesis in Thermus thermophilus HB8
Subsystem of EMBL GEMs Thermus thermophilus HB8, a genome-scale metabolic model of Thermus thermophilus HB8. It holds 8 reactions and 3 genes.
The model file names no subsystems; reactions are grouped by the subsystem or pathway that their identifiers have in BiGG, VMH, KEGG or MetaCyc, so a group may be only a fragment of its pathway.

reaction | equation | compartment | EC | gene rule | PMID
N-Acetylneuraminate pyruvate-lyase | N-Acetyl-D-mannosamine + H2O + Phosphoenolpyruvate => N-Acetylneuraminate + Phosphate | cytosol | 2.5.1.56 | - | -
Murein D,D-carboxypeptidase (murein5p4p) (periplasm) | H2O + Two linked disacharide pentapeptide and tetrapeptide murein units (uncrosslinked, middle of chain) => D-Alanine + Two linked disacharide tetrapeptide murein units (uncrosslinked, middle of chain) | periplasm | 3.4.16.4 | - | -
Murein L,D-carboxypeptidase (murein4p4p) (periplasm) | H2O + Two linked disacharide tetrapeptide murein units (uncrosslinked, middle of chain) => D-Alanine + Two linked disacharide tetrapeptide and tripeptide murein units (uncrosslinked, middle of chain) | periplasm | 3.4.17.13 | - | -
Murein L,D-carboxypeptidase (murein4p3p) (periplasm) | H2O + Two linked disacharide tetrapeptide and tripeptide murein units (uncrosslinked, middle of chain) => D-Alanine + Two linked disacharide tripeptide murein units (uncrosslinked, middle of chain) | periplasm | 3.4.17.13 | - | -
Murein D,D-carboxypeptidase (murein5p3p) (periplasm) | H2O + Two linked disacharide pentapeptide and tripeptide murein units (uncrosslinked, middle of chain) => D-Alanine + Two linked disacharide tetrapeptide and tripeptide murein units (uncrosslinked, middle of chain) | periplasm | 3.4.16.4 | - | -
Murein polymerizing transglycosylase | 2 Undecaprenyl-diphospho-N-acetylmuramoyl-(N-acetylglucosamine)-L-ala-D-glu-meso-2,6-diaminopimeloyl-D-ala-D-ala [cytosol] => 2 H+ [cytosol] + 2 Undecaprenyl diphosphate [cytosol] + Two linked disacharide pentapeptide murein units (uncrosslinked, middle of chain) [periplasm] | several | - | YP_144344.1 or YP_144449.1 | -
Murein crosslinking transpeptidase 1A:(A2pm->D-ala) (periplasm) | Two linked disacharide pentapeptide murein units (uncrosslinked, middle of chain) => D-Alanine + Two disacharide linked murein units, pentapeptide crosslinked tetrapeptide (A2pm->D-ala) (middle of chain) | periplasm | - | YP_144344.1 or YP_144457.1 | -
Murein crosslinking transpeptidase 1B:(A2pm->A2pm) (periplasm) | Two linked disacharide pentapeptide murein units (uncrosslinked, middle of chain) => D-Alanyl-D-alanine + Two disacharide linked murein units, pentapeptide corsslinked tripeptide (A2pm->A2pm) (middle of chain) | periplasm | - | YP_144457.1 | -